Solute transport > channels > MIP family > tonoplast intrinsic protein (TIP)
Solanum tuberosum, MapMan bin assignment (PLAZA 5.0)

Identifier: 24.3.1.3
Parent bin: Solute transport > channels > MIP family

Genes assigned to this bin (11):
LOC102603645, PGSC0003DMG400009604, LOC102601143, PGSC0003DMG400011875, LOC102589703, LOC102601534, LOC102591890, LOC102602512, LOC102587828, LOC102596615, LOC102593526
